(R)-mevalonate biosynthesis in Methanococcoides methylutens

Class: Metabolic intermediate biosynthesis. Proteins placed by automatic annotation (unreviewed entries).

Sub-pathway: (R)-mevalonate from acetyl-CoA
Step 3 of 3: hydroxymethylglutaryl-CoA reductase (NADPH) (EC 1.1.1.34). Genes: LI82_09050 (A0A099T101)
  (R)-mevalonate + 2 NADP(+) + CoA = (3S)-3-hydroxy-3-methylglutaryl-CoA + 2 NADPH + 2 H(+) [RHEA:15989]
